Pathway: Oxidative phosphorylation - Alteromonas marina
KEGG pathway amab00190
Organism: Alteromonas marina (Prokaryotes > Bacteria > other Gammaproteobacteria > Alteromonas)
Genes are placed on KEGG's reference pathway by orthology. The organism may not use every step.
Only part of this genome's gene assignments is listed here.
Class: Metabolism > Energy metabolism

## Reactions
- Succinate + Quinone => Fumarate + Hydroquinone. Quinone + Succinate <=> Hydroquinone + Fumarate (R02164, EC 1.3.5.1). Catalysed by succinate dehydrogenase flavoprotein subunit: sdhA (ACI7YQ_09245); succinate dehydrogenase iron-sulfur subunit: ACI7YQ_09250; succinate dehydrogenase cytochrome b subunit: sdhC (ACI7YQ_09235); succinate dehydrogenase membrane anchor subunit: sdhD (ACI7YQ_09240).

## Other genes on the map
- ccoN (ACI7YQ_09840): (GenBank) cytochrome-c oxidase, cbb3-type subunit I [K00404; EC 7.1.1.9]
- ccoO (ACI7YQ_09845): cytochrome c oxidase cbb3-type subunit II [K00405]
- ccoP (ACI7YQ_09855): cytochrome c oxidase cbb3-type subunit III [K00406]
- petA (ACI7YQ_03485): (GenBank) ubiquinol-cytochrome c reductase iron-sulfur subunit [K00411; EC 7.1.1.8]
- cydX (ACI7YQ_18100): (GenBank) cytochrome bd-I oxidase subunit CydX [K00424; EC 7.1.1.7]
- ACI7YQ_00480: cytochrome ubiquinol oxidase subunit I [K00425; EC 7.1.1.7]
- ACI7YQ_17060: cytochrome ubiquinol oxidase subunit I [K00425; EC 7.1.1.7]
- ACI7YQ_18110: cytochrome ubiquinol oxidase subunit I [K00425; EC 7.1.1.7]
- cydB (ACI7YQ_00475): (GenBank) cytochrome d ubiquinol oxidase subunit II [K00426; EC 7.1.1.7]
- ACI7YQ_17065: cytochrome d ubiquinol oxidase subunit II [K00426; EC 7.1.1.7]
- cydB (ACI7YQ_18105): (GenBank) cytochrome d ubiquinol oxidase subunit II [K00426; EC 7.1.1.7]
- ppk1 (ACI7YQ_03870): (GenBank) polyphosphate kinase 1 [K00937; EC 2.7.4.1]
- ppa (ACI7YQ_01040): (GenBank) inorganic diphosphatase [K01507; EC 3.6.1.1]
- atpB (ACI7YQ_19395): F-type H+-transporting ATPase subunit a [K02108]
- atpF (ACI7YQ_19385): F-type H+-transporting ATPase subunit b [K02109]
- atpE (ACI7YQ_19390): F-type H+-transporting ATPase subunit c [K02110]
- atpA (ACI7YQ_19375): (GenBank) F0F1 ATP synthase subunit alpha [K02111; EC 7.1.2.2, 7.2.2.1]
- atpD (ACI7YQ_19365): (GenBank) F0F1 ATP synthase subunit beta [K02112; EC 7.1.2.2, 7.2.2.1]
- atpH (ACI7YQ_19380): F-type H+-transporting ATPase subunit delta [K02113]
- atpG (ACI7YQ_19370): F-type H+-transporting ATPase subunit gamma [K02115]
- cyoE (ACI7YQ_18535): (GenBank) heme o synthase [K02257; EC 2.5.1.141]
- cyoE (ACI7YQ_18990): (GenBank) heme o synthase [K02257; EC 2.5.1.141]
- ACI7YQ_18995: COX15/CtaA family protein [K02259; EC 1.17.99.9]
- ctaD (ACI7YQ_19025): (GenBank) cytochrome c oxidase subunit I [K02274; EC 7.1.1.9]
- coxB (ACI7YQ_19030): (GenBank) cytochrome c oxidase subunit II [K02275; EC 7.1.1.9]
- ACI7YQ_19015: cytochrome c oxidase subunit 3 [K02276; EC 7.1.1.9]
- cyoA (ACI7YQ_18555): (GenBank) ubiquinol oxidase subunit II [K02297; EC 7.1.1.3]
- cyoB (ACI7YQ_18550): (GenBank) cytochrome o ubiquinol oxidase subunit I [K02298; EC 7.1.1.3]
- cyoD (ACI7YQ_18540): cytochrome o ubiquinol oxidase subunit IV [K02300]
- ACI7YQ_18300: NAD(P)/FAD-dependent oxidoreductase [K03885; EC 1.6.5.9]

## Modules complete in this genome
- Cytochrome c oxidase, cbb3-type (M00156)
- Cytochrome bd ubiquinol oxidase (M00153)
- Succinate dehydrogenase, prokaryotes (M00149)
- Cytochrome bc1 complex respiratory unit (M00151)
- Cytochrome c oxidase, prokaryotes (M00155)
- F-type ATPase, prokaryotes and chloroplasts (M00157)
